Organism: Natronorubrum daqingense. Proteins placed by automatic annotation (unreviewed entries).

Sub-pathway: 2-hydroxy-3-oxobutyl phosphate from D-ribulose 5-phosphate
Step 1 of 1: 3,4-dihydroxy-2-butanone-4-phosphate synthase (EC 4.1.99.12). Genes: SAMN05421809_1477 (A0A1N7C260)
  D-ribulose 5-phosphate = (2S)-2-hydroxy-3-oxobutyl phosphate + formate + H(+) [RHEA:18457]

Sub-pathway: riboflavin from 2-hydroxy-3-oxobutyl phosphate and 5-amino-6-(D-ribitylamino)uracil
Step 1 of 2: 6,7-dimethyl-8-ribityllumazine synthase (EC 2.5.1.78). Genes: ribH (SAMN05421809_0448, A0A1N6YHR1)
  (2S)-2-hydroxy-3-oxobutyl phosphate + 5-amino-6-(D-ribitylamino)uracil = 6,7-dimethyl-8-(1-D-ribityl)lumazine + phosphate + 2 H2O + H(+) [RHEA:26152]

Not placed at a step:
Member: 2,5-diamino-6-(ribosylamino)-4(3H)-pyrimidinone 5'-phosphate reductase (EC 1.1.1.302). Genes: SAMN05421809_3298 (A0A1N7FK07)
  2,5-diamino-6-(1-D-ribitylamino)pyrimidin-4(3H)-one 5'-phosphate + NAD(+) = 2,5-diamino-6-(1-D-ribosylamino)pyrimidin-4(3H)-one 5'-phosphate + NADH + H(+) [RHEA:27274]
  2,5-diamino-6-(1-D-ribitylamino)pyrimidin-4(3H)-one 5'-phosphate + NADP(+) = 2,5-diamino-6-(1-D-ribosylamino)pyrimidin-4(3H)-one 5'-phosphate + NADPH + H(+) [RHEA:27278]

Pathway: riboflavin biosynthesis (cofactor biosynthesis) in Natronorubrum daqingense.
